Glutathione metabolism in Escherichia coli APEC O1

Class: Sulfur metabolism. Proteins placed by automatic annotation (unreviewed entries).

Member: glutathione gamma-glutamate hydrolase (EC 3.4.19.13); gamma-glutamyltransferase (EC 2.3.2.2). Genes: ggt (APECO1_3012, A0A0H2Z3H1)
  an S-substituted glutathione + H2O = an S-substituted L-cysteinylglycine + L-glutamate [RHEA:59468]
  an N-terminal (5-L-glutamyl)-[peptide] + an alpha-amino acid = 5-L-glutamyl amino acid + an N-terminal L-alpha-aminoacyl-[peptide] [RHEA:23904]
  glutathione + H2O = L-cysteinylglycine + L-glutamate [RHEA:28807]
